Pathway: Pyrimidine metabolism - Desulfocurvibacter africanus subsp. africanus
KEGG pathway daf00240
Organism: Desulfocurvibacter africanus subsp. africanus (Prokaryotes > Bacteria > Thermodesulfobacteriota > Desulfocurvibacter)
The steps and any description are KEGG's general ones. This genome's genes are matched to them by orthology.
Only part of this genome's gene assignments is listed here.
Class: Metabolism > Nucleotide metabolism

[Pyrimidine ribonucleotide biosynthesis, UMP => UDP/UTP,CDP/CTP (module M00052, partly present)]
(1) UMP <=> UDP. Reaction R00158.
(2) UDP <=> UTP. ATP + UDP <=> ADP + UTP (R00156, EC 2.7.4.6). Catalysed by nucleoside-diphosphate kinase: Desaf_2143.
(3) UTP => CTP. ATP + UTP + Ammonia <=> ADP + Orthophosphate + CTP (R00571, EC 6.3.4.2). Catalysed by CTP synthase: Desaf_3174. Alternatively: ATP + UTP + L-Glutamine + H2O <=> ADP + Orthophosphate + CTP + L-Glutamate (R00573, EC 6.3.4.2). Catalysed by CTP synthase: Desaf_3174.
(4) CTP <=> CDP. ATP + CDP <=> ADP + CTP (R00570, EC 2.7.4.6). Catalysed by nucleoside-diphosphate kinase: Desaf_2143.

[Further reactions]
* L-Glutamine => Carbamoyl phosphate. 2 ATP + L-Glutamine + HCO3- + H2O <=> 2 ADP + Orthophosphate + L-Glutamate + Carbamoyl phosphate (R00575, EC 6.3.5.5). Catalysed by carbamoyl-phosphate synthase small subunit: Desaf_0140.
* Orotidine 5'-phosphate => UMP. Orotidine 5'-phosphate <=> UMP + CO2 (R00965, EC 4.1.1.23). Catalysed by orotidine-5'-phosphate decarboxylase: Desaf_2116.
* dUDP <=> dUTP. ATP + dUDP <=> ADP + dUTP (R02331, EC 2.7.4.6). Catalysed by nucleoside-diphosphate kinase: Desaf_2143.
* dTMP => dTDP. ATP + dTMP <=> ADP + dTDP (R02094, EC 2.7.4.9). Catalysed by dTMP kinase: Desaf_2385.
* dTDP <=> dTTP. ATP + dTDP <=> ADP + dTTP (R02093, EC 2.7.4.6). Catalysed by nucleoside-diphosphate kinase: Desaf_2143.
* Uracil => UMP. UMP + Diphosphate <=> Uracil + 5-Phospho-alpha-D-ribose 1-diphosphate (R00966, EC 2.4.2.9). Catalysed by pyrimidine operon attenuation protein / uracil phosphoribosyltransferase: Desaf_2687.
* dUMP => dUDP. ATP + dUMP <=> ADP + dUDP (R02098, EC 2.7.4.9). Catalysed by dTMP kinase: Desaf_2385.
* CMP <=> CDP. ATP + CMP <=> ADP + CDP (R00512, EC 2.7.4.25). Catalysed by CMP/dCMP kinase: Desaf_1965.
* dCDP <=> dCTP. ATP + dCDP <=> ADP + dCTP (R02326, EC 2.7.4.6). Catalysed by nucleoside-diphosphate kinase: Desaf_2143.
* dCMP => dUMP. dCMP + H2O <=> dUMP + Ammonia (R01663, EC 3.5.4.12). Catalysed by dCMP deaminase: Desaf_2345.
* dCMP <=> dCDP. ATP + dCMP <=> ADP + dCDP (R01665, EC 2.7.4.25). Catalysed by CMP/dCMP kinase: Desaf_1965.
* 2'-Deoxy-5-hydroxymethylcytidine-5'-diphosphate => 2'-Deoxy-5-hydroxymethylcytidine-5'-triphosphate. 2'-Deoxy-5-hydroxymethylcytidine-5'-diphosphate + ATP <=> 2'-Deoxy-5-hydroxymethylcytidine-5'-triphosphate + ADP (R00139, EC 2.7.4.6). Catalysed by nucleoside-diphosphate kinase: Desaf_2143.
* 2',3'-Cyclic UMP => 3'-UMP. 2',3'-Cyclic UMP + H2O <=> 3'-UMP (R03538, EC 3.1.4.16). Catalysed by 2',3'-cyclic-nucleotide 2'-phosphodiesterase: Desaf_1592.
* 2',3'-Cyclic CMP => 3'-CMP. 2',3'-Cyclic CMP + H2O <=> 3'-CMP (R03929, EC 3.1.4.16). Catalysed by 2',3'-cyclic-nucleotide 2'-phosphodiesterase: Desaf_1592.
